Organism: Ananas comosus
Source: MapMan bin assignment (PLAZA 5.0)

Genes assigned to this bin (2):
- Aco007581
- Aco013149

MapMan bin: Chromatin organisation > DNA methylation > RNA-directed DNA methylation (RdDM) pathway > non-canonical RdDM pathway > protein factor (NERD)
Identifier: 12.5.1.15.1
Parent bin: Chromatin organisation > DNA methylation > RNA-directed DNA methylation (RdDM) pathway > non-canonical RdDM pathway
